LPS O-antigen biosynthesis in Alitibacter langaaensis DSM 22999

Class: Bacterial outer membrane biogenesis. Proteins placed by automatic annotation (unreviewed entries).

Member: dTDP-4-dehydrorhamnose reductase (EC 1.1.1.133). Genes: C8D76_101304 (A0A2U0TH73), C8D76_101303 (A0A2U0THE3)
  dTDP-beta-L-rhamnose + NADP(+) = dTDP-4-dehydro-beta-L-rhamnose + NADPH + H(+) [RHEA:21796]
Member: UDP-N-acetylglucosamine--undecaprenyl-phosphate N-acetylglucosaminephosphotransferase (EC 2.7.8.33). Genes: wecA (C8D76_103176, A0A2U0TAF3)
  di-trans,octa-cis-undecaprenyl phosphate + UDP-N-acetyl-alpha-D-glucosamine = N-acetyl-alpha-D-glucosaminyl-di-trans,octa-cis-undecaprenyl diphosphate + UMP [RHEA:28090]
